# C5-Branched dibasic acid metabolism - Leeuwenhoekiella palythoae
KEGG pathway lpal00660
Organism: Leeuwenhoekiella palythoae (Prokaryotes > Bacteria > Bacteroidota > Leeuwenhoekiella)
Derived from the reference map by orthology, which does not show that the pathway is active here.
Only part of this genome's gene assignments is listed here.
Class: Metabolism > Carbohydrate metabolism

[Isoleucine biosynthesis, pyruvate => 2-oxobutanoate (module M00535, partly present)]
1. Pyruvate => (R)-2-Methylmalate. Reaction R07399.
2. (R)-2-Methylmalate <=> 2-Methylmaleate. (R)-2-Methylmalate <=> 2-Methylmaleate + H2O (R03896, EC 4.2.1.35). Catalysed by 3-isopropylmalate/(R)-2-methylmalate dehydratase large subunit: leuC (LDL79_14475); 3-isopropylmalate/(R)-2-methylmalate dehydratase small subunit: leuD (LDL79_14470).
3. 2-Methylmaleate <=> D-erythro-3-Methylmalate. 2-Methylmaleate + H2O <=> D-erythro-3-Methylmalate (R03898, EC 4.2.1.35). Catalysed by 3-isopropylmalate/(R)-2-methylmalate dehydratase large subunit: leuC; 3-isopropylmalate/(R)-2-methylmalate dehydratase small subunit: leuD.
4. D-erythro-3-Methylmalate <=> 2-Oxobutanoate. 2-Oxobutanoate + CO2 + NADH + H+ <=> D-erythro-3-Methylmalate + NAD+ (R00994, EC 1.1.1.85). Catalysed by 3-isopropylmalate dehydrogenase: leuB (LDL79_14465).

[Further reactions]
  Pyruvate => (S)-2-Acetolactate. (S)-2-Acetolactate + CO2 <=> 2 Pyruvate (R00226, EC 2.2.1.6). Catalysed by acetolactate synthase I/II/III large subunit: ilvB (LDL79_14370); acetolactate synthase I/III small subunit: ilvN (LDL79_14375).
  Itaconate <=> Itaconyl-CoA. ATP + Itaconate + CoA <=> ADP + Orthophosphate + Itaconyl-CoA (R02404, EC 6.2.1.5). Catalysed by succinyl-CoA synthetase alpha subunit: sucD (LDL79_16265); succinyl-CoA synthetase beta subunit: sucC (LDL79_00835).
